Organism: Klebsiella pneumoniae subsp. pneumoniae HS11286. Proteins placed by automatic annotation (unreviewed entries).

Sub-pathway: alpha-ribazole from 5,6-dimethylbenzimidazole
Step 1 of 2: nicotinate-nucleotide--dimethylbenzimidazole phosphoribosyltransferase (EC 2.4.2.21). Genes: cobT (KPHS_35230, A0A0H3GVR2), cobT (KPHS_42460, A0A0H3H267)
  5,6-dimethylbenzimidazole + nicotinate beta-D-ribonucleotide = alpha-ribazole 5'-phosphate + nicotinate + H(+) [RHEA:11196]

Pathway: alpha-ribazole biosynthesis (nucleoside biosynthesis) in Klebsiella pneumoniae subsp. pneumoniae HS11286.
